A KEGG organism pathway
Organism: Planococcus donghaensis (Prokaryotes > Bacteria > Bacilli > Planococcus)
Projected from a reference pathway through KEGG orthologs, so not all of it need apply to this organism.

[Reactions]
L-Glutamate => L-Glutamyl 5-phosphate. ATP + L-Glutamate <=> ADP + L-Glutamyl 5-phosphate (R00239, EC 2.7.2.11). Catalysed by glutamate 5-kinase: BCM40_00490, BCM40_03620.
L-Glutamyl 5-phosphate => L-Glutamate 5-semialdehyde. L-Glutamate 5-semialdehyde + Orthophosphate + NADP+ <=> L-Glutamyl 5-phosphate + NADPH + H+ (R03313, EC 1.2.1.41). Catalysed by glutamate-5-semialdehyde dehydrogenase: BCM40_00495, BCM40_03625.

The pathway described above: Carbapenem biosynthesis - Planococcus donghaensis
KEGG pathway pdg00332
Class: Metabolism > Biosynthesis of other secondary metabolites
